# Carbon fixation pathways in prokaryotes - Providencia zhijiangensis
KEGG pathway pzj00720
Organism: Providencia zhijiangensis (Prokaryotes > Bacteria > Enterobacteria > Providencia)
Projected from a reference pathway through KEGG orthologs, so not all of it need apply to this organism.
Only part of this genome's gene assignments is listed here.
Class: Metabolism > Energy metabolism

[Phosphate acetyltransferase-acetate kinase pathway, acetyl-CoA => acetate (module M00579, complete in this genome)]
Step 1: Acetyl-CoA <=> Acetyl phosphate. Acetyl-CoA + Orthophosphate <=> CoA + Acetyl phosphate (R00230, EC 2.3.1.8). Catalysed by phosphate acetyltransferase: pta (QS795_010700).
Step 2: Acetyl phosphate <=> Acetate. ATP + Acetate <=> ADP + Acetyl phosphate (R00315, EC 2.7.2.1). Catalysed by acetate kinase: ackA (QS795_010695).

[Reductive citrate cycle (Arnon-Buchanan cycle) (module M00173, partly present)]
Step 1: Acetyl-CoA => Pyruvate. Reaction R01196 or R10866.
Step 2: Pyruvate => Phosphoenolpyruvate. ATP + Pyruvate + H2O <=> AMP + Phosphoenolpyruvate + Orthophosphate (R00199, EC 2.7.9.2). Catalysed by pyruvate, water dikinase: ppsA (QS795_007010).
Step 3: Phosphoenolpyruvate => Oxaloacetate. Orthophosphate + Oxaloacetate <=> H2O + Phosphoenolpyruvate + CO2 (R00345, EC 4.1.1.31). Catalysed by phosphoenolpyruvate carboxylase: ppc (QS795_016855).
Step 4: Oxaloacetate => (S)-Malate. (S)-Malate + NAD+ <=> Oxaloacetate + NADH + H+ (R00342, EC 1.1.1.37). Catalysed by malate dehydrogenase: mdh (QS795_015905).
Step 5: (S)-Malate <=> Fumarate. (S)-Malate <=> Fumarate + H2O (R01082, EC 4.2.1.2). Catalysed by fumarate hydratase, class II: fumC (QS795_008585).
Step 6: Fumarate <=> Succinate. Quinone + Succinate <=> Hydroquinone + Fumarate (R02164, EC 1.3.5.1). Catalysed by succinate dehydrogenase flavoprotein subunit: sdhA (QS795_004660); succinate dehydrogenase cytochrome b subunit: sdhC (QS795_004650); succinate dehydrogenase membrane anchor subunit: sdhD (QS795_004655); succinate dehydrogenase flavoprotein subunit: frdA (QS795_014910); succinate dehydrogenase subunit C: frdC (QS795_014920); succinate dehydrogenase subunit D: frdD (QS795_014925).
Step 7: Succinate => Succinyl-CoA. ATP + Succinate + CoA <=> ADP + Orthophosphate + Succinyl-CoA (R00405, EC 6.2.1.5). Catalysed by succinyl-CoA synthetase alpha subunit: sucD (QS795_004685); succinyl-CoA synthetase beta subunit: sucC (QS795_004680).
Step 8: Succinyl-CoA => 2-Oxoglutarate. Reaction R01197.
Step 9: 2-Oxoglutarate => Isocitrate. Isocitrate + NADP+ <=> 2-Oxoglutarate + CO2 + NADPH + H+ (R00267, EC 1.1.1.42). Catalysed by isocitrate dehydrogenase: icd (QS795_009835).
Step 10: Isocitrate => cis-Aconitate. Isocitrate <=> cis-Aconitate + H2O (R01900, EC 4.2.1.3). Catalysed by aconitate hydratase 2 / 2-methylisocitrate dehydratase: acnB (QS795_012255); aconitate hydratase A / 2-methylisocitrate dehydratase: acnA (QS795_008705).
Step 11: cis-Aconitate => Citrate. Citrate <=> cis-Aconitate + H2O (R01325, EC 4.2.1.3). Catalysed by aconitate hydratase 2 / 2-methylisocitrate dehydratase: acnB; aconitate hydratase A / 2-methylisocitrate dehydratase: acnA.
Step 12: Citrate => (3S)-Citryl-CoA. Reaction R01322.
Step 13: (3S)-Citryl-CoA => Oxaloacetate + Acetyl-CoA. Reaction R00354.

[Further reactions]
  Acetyl-CoA => Malonyl-CoA. ATP + Acetyl-CoA + HCO3- <=> ADP + Orthophosphate + Malonyl-CoA (R00742, EC 6.4.1.2). Catalysed by acetyl-CoA carboxylase, biotin carboxylase subunit: accC (QS795_014645); acetyl-CoA carboxylase carboxyl transferase subunit beta: accD (QS795_010750); acetyl-CoA carboxylase biotin carboxyl carrier protein: accB (QS795_014640).
  CO2 => Formate. CO2 + Hydrogen <=> Formate (R12754, EC 1.17.98.5). Catalysed by formate dehydrogenase (hydrogenase) / hydrogen-dependent carbon dioxide reductase: fdhF (QS795_015510).
  10-Formyltetrahydrofolate => 5,10-Methenyltetrahydrofolate. 5,10-Methenyltetrahydrofolate + H2O <=> 10-Formyltetrahydrofolate + H+ (R01655, EC 3.5.4.9). Catalysed by methylenetetrahydrofolate dehydrogenase (NADP+) / methenyltetrahydrofolate cyclohydrolase: folD (QS795_012840).
  5,10-Methenyltetrahydrofolate => 5,10-Methylenetetrahydrofolate. 5,10-Methylenetetrahydrofolate + NADP+ <=> 5,10-Methenyltetrahydrofolate + NADPH (R01220, EC 1.5.1.5). Catalysed by methylenetetrahydrofolate dehydrogenase (NADP+) / methenyltetrahydrofolate cyclohydrolase: folD.
  5,10-Methylenetetrahydrofolate => 5-Methyltetrahydrofolate. 5-Methyltetrahydrofolate + NAD+ <=> 5,10-Methylenetetrahydrofolate + NADH + H+ (R07168, EC 1.5.1.54). Catalysed by methylenetetrahydrofolate reductase (NADH): metF (QS795_016840).
  Acetate => Acetyl-CoA. ATP + Acetate + CoA <=> AMP + Diphosphate + Acetyl-CoA (R00235, EC 6.2.1.1). Catalysed by acetyl-CoA synthetase: acs (QS795_000310).

[Modules complete in this genome]
  Phosphate acetyltransferase-acetate kinase pathway, acetyl-CoA => acetate (M00579)
